# Uqcrfs1
Organism: Mus musculus (translated from human by orthology)
Identifier: Q9CR68
Protein name: Cytochrome b-c1 complex subunit Rieske, mitochondrial

Regulation collected from pathway and interaction resources:
Binding partners, no direction known: Cyc1 [HINT, HPRD; PMID 28844695, 2999105]; Lyrm7 [BioGRID, HINT, IntAct; PMID 23168492, 27499296, 28380382, 33961781]